AGORA2 Stenotrophomonas maltophilia ATCC 19867: Inositol phosphate metabolism
Organism: Stenotrophomonas maltophilia ATCC 19867
8 reactions and 6 genes.

1. 1-Phosphatidyl-1D-Myo-Inositol-3, 4-Bisphosphate 4-Phosphohydrolase (HMR_6549), EC 3.1.3.66
   H2O + 1-phosphatidyl-1D-myo-inositol 3,4-bisphosphate(5-) -> 1-phosphatidyl-1D-myo-inositol 3-phosphate(3-) + phosphate  (cytosol)
   Genes: cysQ
   Rhea 17196; KEGG R07299

2. Inositol-1, 4, 5-Trisphosphate 3-Kinase (MI145PK)
   ATP + 1D-myo-inositol 1,4,5-trisphosphate(6-) -> ADP + H+ + 1D-myo-inositol 1,3,4,5-tetrakisphosphate(8-)  (cytosol)
   Genes: lpxK or lpxK
   MetaNetX MNXR101564

3. Myo-Inositol 1-Phosphatase (MI1PP), EC 3.1.3.25
   H2O + 1D-myo-inositol 1-phosphate(2-) -> myo-inositol + phosphate  (cytosol)
   Genes: G370_RS0110210
   Rhea 27673; KEGG R01185; MetaNetX MNXR101570

4. Inositol-3, 4-Bisphosphate 4-Phosphatase (MI34PP), EC 3.1.3.66
   H2O + 1D-myo-Inositol 3,4-bisphosphate -> 1D-myo-inositol 3-phosphate(2-) + phosphate  (cytosol)
   Genes: cysQ
   MetaNetX MNXR100776

5. Myo-Inositol 3-Phosphatase (MI3PP), EC 3.1.3.25
   H2O + 1D-myo-inositol 3-phosphate(2-) -> myo-inositol + phosphate  (cytosol)
   Genes: G370_RS0110210
   Rhea 30742; KEGG R01187; MetaNetX MNXR101574

6. Myo-Inositol 4-Phosphatase (MI4PP), EC 3.1.3.25
   H2O + 1D-myo-inositol 4-phosphate(2-) -> myo-inositol + phosphate  (cytosol)
   Genes: G370_RS0110210
   Rhea 30738; KEGG R01186; MetaNetX MNXR101579

7. myo-Inositol-hexakisphosphate 6-phosphohydrolase (MINOHPPH)
   H2O + myo-inositol hexakisphosphate(12-) <-> myo-inositol 1,3,4,5,6-pentakisphosphate(10-) + phosphate  (cytosol)
   Genes: G370_RS0119735 or G370_RS0116035

8. ATP:1-phosphatidyl-1D-myo-inositol-4-phosphate 5-phosphotransferase (PMIPPT)
   ATP + 1-phosphatidyl-1D-myo-inositol 4-phosphate(3-) <-> ADP + H+ + phosphatidylinositol 4,5-bisphosphate  (cytosol)
   Genes: G370_RS0107585

Genes: cysQ, lpxK, G370_RS0110210, G370_RS0119735, G370_RS0116035, G370_RS0107585